Isoleucine, leucine, valine biosynthesis in Frederiksenia canicola HPA 21

Genome GCF_011455495.1 (Gammaproteobacteria); 10 of 11 orthologous groups present.

- IlvA, Threonine deaminase (COG1171; EC 4.3.1.19): A4G17_RS00960 (WP_123956806.1, 508 aa)
  L-threonine = 2-oxobutanoate + NH4(+)
- IlvB, Acetolactate synthase large subunit (COG0028; EC 2.2.1.6): A4G17_RS04630 (WP_123957232.1, 552 aa), A4G17_RS08595 (WP_123955996.1, 573 aa)
  2 pyruvate + H(+) = (2S)-2-acetolactate + CO2
- IlvH, Acetolactate synthase small subunit (COG0440; EC 2.2.1.6): A4G17_RS08600 (WP_123955995.1, 163 aa)
  2 pyruvate + H(+) = (2S)-2-acetolactate + CO2
- IlvC, Ketol-acid reductoisomerase (COG0059; EC 1.1.1.86): A4G17_RS01710 (WP_123956948.1, 493 aa)
  (1) (2R)-2,3-dihydroxy-3-methylbutanoate + NADP(+) = (2S)-2-acetolactate + NADPH + H(+). (2) (2R,3R)-2,3-dihydroxy-3-methylpentanoate + NADP(+) = (S)-2-ethyl-2-hydroxy-3-oxobutanoate + NADPH + H(+)
- IlvD, Dihydroxyacid dehydratase (COG0129; EC 4.2.1.9): A4G17_RS04680 (WP_123957222.1, 611 aa)
  (2R)-2,3-dihydroxy-3-methylbutanoate = 3-methyl-2-oxobutanoate + H2O
- LeuA, Isopropylmalate synthase (COG0119; EC 2.3.3.13): A4G17_RS04590 (WP_123957240.1, 514 aa)
  3-methyl-2-oxobutanoate + acetyl-CoA + H2O = (2S)-2-isopropylmalate + CoA + H(+)
- LeuC, 3-isopropylmalate dehydratase large subunit (COG0065; EC 4.2.1.33): A4G17_RS09505 (WP_123955827.1, 468 aa)
  (2R,3S)-3-isopropylmalate = (2S)-2-isopropylmalate
- LeuD, 3-isopropylmalate dehydratase small subunit (COG0066; EC 4.2.1.33): A4G17_RS09500 (WP_123955828.1, 201 aa)
  (2R,3S)-3-isopropylmalate = (2S)-2-isopropylmalate
- IlvE, Branched-chain amino acid aminotransferase (COG0115; EC 2.6.1.42): A4G17_RS05045 (WP_123957161.1, 200 aa), A4G17_RS05610 (WP_123956605.1, 339 aa)
  L-leucine + 2-oxoglutarate = 4-methyl-2-oxopentanoate + L-glutamate
- TyrB, Aromatic amino acid transferase (COG1448; EC 2.6.1.57): A4G17_RS07535 (WP_207948578.1, 396 aa)
  an aromatic L-alpha-amino acid + 2-oxoglutarate = an aromatic oxo-acid + L-glutamate
Not found in this genome: AspB (COG0436)
